Clostridioides difficile R20291

Carbohydrate-active enzymes of this genome, by CAZy family (locus or protein name [GenBank protein]).
Taxonomy ID: 645463
Lineage: cellular organisms; Bacteria; Bacillati; Bacillota; Clostridia; Peptostreptococcales; Peptostreptococcaceae; Clostridioides; Clostridioides difficile
Glycoside Hydrolases (GH) in 48 proteins; GlycosylTransferases (GT) in 32 proteins; Carbohydrate Esterases (CE) in 13 proteins; Carbohydrate-Binding Modules (CBM) in 5 proteins

GH1 (8): CDR20291_2934 (Bgla1) [CBE06620.1]; CDR20291_0748 [CBE02766.1]; CDR20291_0360 (BglA) [CBE02087.1]; CDR20291_2974 (Acsb3) [CBE06689.1]; CDR20291_2954 (Bgla2) [CBE06654.1]; CDR20291_2918 (AscB) [CBE06592.1]; CDR20291_2968 (Ascb2) [CBE06679.1]; C3L34_16540 [AVB38824.1]
GH4 (6): CDR20291_2401 [CBE05696.1]; CDR20291_2894 (GlvA) [CBE06551.1]; CDR20291_0793 [CBE02846.1]; CDR20291_2778 (CelF) [CBE06350.1]; CDR20291_1179 (GlvG) [CBE03536.1]; C3L34_06875 [AVB39447.1]
GH5 (3): CDR20291_0021 [CBE01499.1]; CDR20291_2433 [CBE05753.1]; C3L34_13715 [AVB38292.1]
GH13 (3): CDR20291_0410 (MalL) [CBE02177.1]; CDR20291_2930 (TreA) [CBE06613.1]; CDR20291_0816 [CBE02886.1]
GH18 (2): CDR20291_1282 [CBE03719.1]; C3L34_07400 [AVB37084.1]
GH23 (4): CDR20291_0966 [CBE03150.1]; CDR20291_3466 [CBE07576.1]; CDR20291_0227 [CBE01852.1]; C3L34_01725 [AVB36035.1]
GH31 (1): CDR20291_2905 [CBE06570.1]
GH32 (1): CDR20291_1700 (SacA) [CBE04456.1]
GH38 (3): CDR20291_2455 [CBE05792.1]; CDR20291_2924 [CBE06602.1]; CDR20291_2848 [CBE06471.1]
GH43+CBM91 (1): CDR20291_0022 [CBE01501.1]
GH65 (2): CDR20291_2973 [CBE06688.1]; CDR20291_2094 (MapA) [CBE05149.1]
GH73 (3): CDR20291_2093 [CBE05147.1]; CDR20291_0890 [CBE03017.1]; CDR20291_1145 (AcD) [CBE03475.1]
GH113 (1): C3L34_05310 [AVB36694.1]
GH123 (2): C3L34_13720 [AVB38293.1]; CDR20291_2434 [CBE05755.1]
GH170 (4): C3L34_16045 [AVB38740.1]; CDR20291_2882 [CBE06530.1]; C3L34_19485 [AVB39374.1]; CDR20291_3503 [CBE07643.1]
GH190 (1): C3L34_03075 [AVB36286.1]
GHnc (1): CDR20291_2099 [CBE05158.1]
GT1 (1): CDR20291_2958 [CBE06661.1]
GT2 (11): CDR20291_2662 [CBE06162.1]; CDR20291_0886 [CBE03010.1]; CDR20291_3194 [CBE07091.1]; CDR20291_2432 [CBE05751.1]; CDR20291_2660 (TuaG) [CBE06158.1]; CDR20291_1055 [CBE03314.1]; CDR20291_0241 [CBE01877.1]; CDR20291_0242 [CBE01879.1]; CDR20291_2661 [CBE06160.1]; CDR20291_2664 [CBE06165.1]; C3L34_01795 [AVB39418.1]
GT4 (2): CDR20291_0773 [CBE02810.1]; CDR20291_2658 [CBE06155.1]
GT5 (1): CDR20291_0814 (GlgA) [CBE02883.1]
GT28 (5): CDR20291_2614 [CBE06076.1]; CDR20291_0008 [CBE01477.1]; CDR20291_1186 [CBE03548.1]; CDR20291_2539 (MurG) [CBE05941.1]; C3L34_14260 (MurG) [AVB38398.1]
GT32 (1): CDR20291_2666 [CBE06169.1]
GT35 (1): CDR20291_0815 [CBE02884.1]
GT44 (2): CDR20291_0584 (TcdA) [CBE02483.1]; CDR20291_0582 (TcdB) [CBE02479.1]
GT51 (2): CDR20291_0712 [CBE02705.1]; CDR20291_2283 [CBE05483.1]
GT119 (4): C3L34_14265 [AVB38399.1]; CDR20291_0989 (MrdB) [CBE03191.1]; C3L34_05865 [AVB36792.1]; CDR20291_2540 (FtsW) [CBE05943.1]
GT125 (2): C3L34_14920 [AVB38525.1]; CDR20291_2665 [CBE06167.1]
CE4 (10): CDR20291_2608 [CBE06064.1]; CDR20291_3115 [CBE06945.1]; CDR20291_3106 [CBE06929.1]; CDR20291_1293 [CBE03739.1]; CDR20291_2613 [CBE06074.1]; CDR20291_1405 [CBE03938.1]; CDR20291_1279 [CBE03713.1]; CDR20291_1371 [CBE03877.1]; CDR20291_2485 [CBE05846.1]; C3L34_07870 [AVB37173.1]
CE9 (3): CDR20291_0866 (NagA) [CBE02976.1]; CDR20291_3275 (AgaA) [CBE07235.1]; C3L34_18235 (NagA) [AVB39141.1]
CBM34+GH13 (1): CDR20291_2096 [CBE05153.1]
CBM48+GH13 (1): CDR20291_2415 (GbeA) [CBE05720.1]
CBM50 (2): C3L34_18930 [AVB39272.1]; C3L34_08355 [AVB37266.1]